EMBL GEMs Pseudophaeobacter leonis 306: Nucleotide Salvage Pathway
Organism: Pseudophaeobacter leonis 306
84 reactions and 37 genes.
The model file names no subsystems; reactions are grouped by the subsystem or pathway that their identifiers have in BiGG, VMH, KEGG or MetaCyc, so a group may be only a fragment of its pathway.

reaction | equation | compartment | EC | gene rule | PMID
2',3'-cyclic-nucleotide phosphodiesterase (UMP) (periplasm) | 2',3'-Cyclic UMP + H2O → 3'-UMP + H+ | periplasm | 3.1.4.16 | WP_083100656.1 | -
3'-nucleotidase (UMP) (periplasm) | 3'-UMP + H2O → Phosphate + Uridine | periplasm | 3.1.3.6 | WP_083100656.1 | -
2',3'-cyclic-nucleotide phosphodiesterase (CMP) (periplasm) | 2',3'-Cyclic CMP + H2O → 3'-cmp + H+ | periplasm | 3.1.4.16 | WP_083100656.1 | -
3'-nucleotidase (CMP) (periplasm) | 3'-cmp + H2O → Cytidine + Phosphate | periplasm | 3.1.3.6 | WP_083100656.1 | -
2',3'-cyclic-nucleotide phosphodiesterase (AMP) (periplasm) | 2',3'-Cyclic AMP + H2O → 3'-AMP + H+ | periplasm | 3.1.4.16 | WP_083100656.1 | -
3'-nucleotidase (AMP) (periplasm) | 3'-AMP + H2O → Adenosine + Phosphate | periplasm | 3.1.3.6 | WP_083100656.1 | -
2',3'-cyclic-nucleotide phosphodiesterase (GMP) (periplasm) | 2',3'-Cyclic GMP + H2O → 3'-GMP + H+ | periplasm | 3.1.4.16 | WP_083100656.1 | -
3'-nucleotidase (GMP) (periplasm) | 3'-GMP + H2O → Guanosine + Phosphate | periplasm | 3.1.3.6 | WP_083100656.1 | -
Adenylate kinase | AMP + ATP ⇌ 2 ADP | cytosol | 2.7.4.3 | WP_083101180.1 or WP_083101292.1 | -
Adentylate kinase (GTP) | AMP + GTP ⇌ ADP + GDP | cytosol | 2.7.4.4 | WP_083101180.1 or WP_083101292.1 | -
Adentylate kinase (ITP) | AMP + ITP ⇌ ADP + IDP | cytosol | - | WP_083101180.1 or WP_083101292.1 | -
Adenylate cyclase | ATP → CAMP + Diphosphate | cytosol | 4.6.1.1 | WP_083099813.1 or (WP_083098035.1 and WP_083100366.1) | -
3',5'-cyclic-nucleotide phosphodiesterase | CAMP + H2O → AMP + H+ | cytosol | 3.1.4.53 | WP_083098247.1 or WP_083100710.1 or WP_083101141.1 | -
Cytosine deaminase | Cytosine + H+ + H2O → Ammonium + Uracil | cytosol | 3.5.4.1 | WP_083096505.1 | -
Deoxyuridine phosphorylase | Deoxyuridine + Phosphate ⇌ 2-Deoxy-D-ribose 1-phosphate + Uracil | cytosol | 2.4.2.4 | WP_083096144.1 | -
Purine-nucleoside phosphorylase (Deoxyadenosine) | Deoxyadenosine + Phosphate ⇌ 2-Deoxy-D-ribose 1-phosphate + Adenine | cytosol | 2.4.2.1 | WP_083096144.1 | -
Purine-nucleoside phosphorylase (Deoxyguanosine) | Deoxyguanosine + Phosphate ⇌ 2-Deoxy-D-ribose 1-phosphate + Guanine | cytosol | 2.4.2.4 | WP_083096144.1 | -
Purine-nucleoside phosphorylase (Deoxyinosine) | Deoxyinosine + Phosphate ⇌ 2-Deoxy-D-ribose 1-phosphate + Hypoxanthine | cytosol | 2.4.2.4 | WP_083096144.1 | -
Thymidine phosphorylase | Phosphate + Thymidine ⇌ 2-Deoxy-D-ribose 1-phosphate + Thymine | cytosol | 2.4.2.4 | - | -
Hypoxanthine dehydrogenase | H2O + Hypoxanthine + NAD+ → H+ + NADH + Xanthine | cytosol | 1.17.1.4 | WP_083100196.1 or WP_083100811.1 | -
Purine-nucleoside phosphorylase (Xanthosine) | Phosphate + Xanthosine ⇌ Alpha-D-Ribose 1-phosphate + Xanthine | cytosol | 2.4.2.1 | WP_083096144.1 | -
Purine-nucleoside phosphorylase (Adenosine) | Adenosine + Phosphate ⇌ Adenine + Alpha-D-Ribose 1-phosphate | cytosol | 2.4.2.1 | WP_083096144.1 | -
Adenine deaminase | Adenine + H+ + H2O → Hypoxanthine + Ammonium | cytosol | 3.5.4.2 | - | -
Hypoxanthine phosphoribosyltransferase (Hypoxanthine) | Hypoxanthine + 5-Phospho-alpha-D-ribose 1-diphosphate → IMP + Diphosphate | cytosol | 2.4.2.8 | WP_083097527.1 | -
Purine-nucleoside phosphorylase (Inosine) | Inosine + Phosphate ⇌ Hypoxanthine + Alpha-D-Ribose 1-phosphate | cytosol | 2.4.2.15 | WP_083096144.1 | -
Purine-nucleoside phosphorylase (Guanosine) | Guanosine + Phosphate ⇌ Guanine + Alpha-D-Ribose 1-phosphate | cytosol | 2.4.2.15 | WP_083096144.1 | -
Guanine deaminase | Guanine + H+ + H2O → Ammonium + Xanthine | cytosol | 3.5.4.3 | WP_083100278.1 | -
Xanthine dehydrogenase | H2O + NAD+ + Xanthine → H+ + NADH + Urate | cytosol | 1.17.1.4 | WP_083100196.1 or WP_083100811.1 | -
Guanine phosphoribosyltransferase | Guanine + 5-Phospho-alpha-D-ribose 1-diphosphate → GMP + Diphosphate | cytosol | 2.4.2.8 | WP_083097527.1 | -
Guanylate kinase (GMP:ATP) | ATP + GMP ⇌ ADP + GDP | cytosol | 2.7.4.8 | WP_083098674.1 | -
5'-nucleotidase (GMP) | GMP + H2O → Guanosine + Phosphate | cytosol | 3.1.3.5 | WP_083100656.1 | -
Adenine phosphoribosyltransferase | Adenine + 5-Phospho-alpha-D-ribose 1-diphosphate → AMP + Diphosphate | cytosol | 2.4.2.8 | - | -
Cytidylate kinase (CMP) | ATP + CMP ⇌ ADP + CDP | cytosol | 2.7.4.25 | WP_083095925.1 | -
Nucleoside-diphosphate kinase (ATP:CDP) | ATP + CDP ⇌ ADP + CTP | cytosol | 2.7.4.6 | WP_009812004.1 or WP_083101292.1 | -
Nucleoside-triphosphatase (CTP) | CTP + H2O → CDP + H+ + Phosphate | cytosol | 3.6.1.5 | WP_083100345.1 | -
Ribonucleoside-diphosphate reductase (CDP) | CDP + Reduced thioredoxin → DCDP + H2O + Oxidized thioredoxin | cytosol | 1.17.4.1 | WP_083096780.1 | -
Cytidylate kinase (dCMP) | ATP + DCMP ⇌ ADP + DCDP | cytosol | 2.7.4.25 | WP_083095925.1 | -
Nucleoside-diphosphate kinase (ATP:dCDP) | ATP + DCDP ⇌ ADP + DCTP | cytosol | 2.7.4.6 | WP_009812004.1 or WP_083101292.1 | -
Nucleoside triphosphate pyrophosphorylase (dctp) | DCTP + H2O → DCMP + H+ + Diphosphate | cytosol | 3.6.1.65 | WP_083095660.1 or WP_083100545.1 or WP_083100845.1 or WP_083101215.1 | -
5'-nucleotidase (dCMP) | DCMP + H2O → Deoxycytidine + Phosphate | cytosol | 3.1.3.89 | WP_083100656.1 | -
Deoxycytidine deaminase | Deoxycytidine + H+ + H2O → Deoxyuridine + Ammonium | cytosol | 3.5.4.5 | WP_083098356.1 | -
Nucleoside triphosphate pyrophosphorylase (ctp) | CTP + H2O → CMP + H+ + Diphosphate | cytosol | 3.6.1.8 | WP_083095660.1 or WP_083100545.1 or WP_083100845.1 or WP_083101215.1 | -
Diguanylate cyclase | 2 GTP → 2 Diphosphate + Cyclic diguanosine monophosphate | cytosol | - | WP_083096259.1 or WP_083096859.1 or WP_083097400.1 or WP_083100403.1 or WP_083101256.1 | -
Guanylate cyclase | GTP → 3',5'-Cyclic GMP + Diphosphate | cytosol | 4.6.1.2 | WP_083099813.1 | -
3',5'-cyclic-nucleotide phosphodiesterase | 3',5'-Cyclic GMP + H2O → GMP + H+ | cytosol | 3.1.4.35 | WP_083100710.1 or WP_083101141.1 | -
Inosine hydrolase | H2O + Inosine → Hypoxanthine + D-Ribose | cytosol | 3.2.2.8 | WP_083101216.1 | -
Linear diguanylate phosphodiesterase | H2O + 5-Phosphoguanylyl(3->5)guanosine → 2 GMP + H+ | cytosol | - | - | -
Nucleoside-diphosphate kinase (ATP:GDP) | ATP + GDP ⇌ ADP + GTP | cytosol | 2.7.4.6 | WP_009812004.1 or WP_083101292.1 | -
Nucleoside-diphosphate kinase (ATP:UDP) | ATP + UDP ⇌ ADP + UTP | cytosol | 2.7.4.6 | WP_009812004.1 or WP_083101292.1 | -
Nucleoside triphosphate pyrophosphorylase (utp) | H2O + UTP → H+ + Diphosphate + UMP | cytosol | 3.6.1.8 | WP_083101215.1 | -
5'-nucleotidase (UMP) | H2O + UMP → Phosphate + Uridine | cytosol | 3.1.3.5 | WP_083100656.1 | -
UMP kinase | ATP + UMP ⇌ ADP + UDP | cytosol | 2.7.4.4 | WP_083095925.1 or WP_083100225.1 | -
5'-nucleotidase (XMP) | H2O + Xanthosine 5'-phosphate → Phosphate + Xanthosine | cytosol | 3.1.3.5 | WP_083100656.1 | -
Xanthosine hydrolase | H2O + Xanthosine → D-Ribose + Xanthine | cytosol | 3.2.2.1 | WP_083101216.1 | -
5'-nucleotidase (CMP) | CMP + H2O → Cytidine + Phosphate | cytosol | 3.1.3.91 | WP_083100656.1 | -
Cytidine deaminase | Cytidine + H+ + H2O → Ammonium + Uridine | cytosol | 3.5.4.5 | WP_083098356.1 | -
5'-nucleotidase (AMP) | AMP + H2O → Adenosine + Phosphate | cytosol | 3.1.3.5 | WP_083100656.1 | -
Adenosine kinase | Adenosine + ATP → ADP + AMP + H+ | cytosol | 2.7.1.74 | WP_083098526.1 or WP_083101292.1 | -
Nucleoside-triphosphatase (ITP) | H2O + ITP → H+ + IDP + Phosphate | cytosol | 3.6.1.5 | WP_083100345.1 | -
Nucleoside-triphosphatase (GTP) | GTP + H2O → GDP + H+ + Phosphate | cytosol | 3.6.5.6 | WP_083100345.1 | -
Nucleoside triphosphate pyrophosphorylase (gtp) | GTP + H2O → GMP + H+ + Diphosphate | cytosol | 3.6.1.8 | WP_083095660.1 or WP_083101215.1 | -
Nucleoside triphosphate pyrophosphorylase (atp) | ATP + H2O → AMP + H+ + Diphosphate | cytosol | 3.6.1.8 | WP_083101215.1 | -
Ribonucleoside-diphosphate reductase (ADP) | ADP + Reduced thioredoxin → DADP + H2O + Oxidized thioredoxin | cytosol | 1.17.4.1 | WP_083096780.1 | -
Deoxyadenylate kinase | ATP + DAMP ⇌ ADP + DADP | cytosol | 2.7.4.3 | WP_083096912.1 or WP_083101180.1 or WP_083101292.1 | -
Nucleoside-diphosphate kinase (ATP:dADP) | ATP + DADP ⇌ ADP + DATP | cytosol | 2.7.4.6 | WP_009812004.1 or WP_083101292.1 | -
Nucleoside triphosphate pyrophosphorylase (datp) | DATP + H2O → DAMP + H+ + Diphosphate | cytosol | 3.6.1.19 | WP_083101215.1 | -
5'-nucleotidase (dAMP) | DAMP + H2O → Deoxyadenosine + Phosphate | cytosol | 3.1.3.89 | WP_083100656.1 | -
Deoxyadenosine deaminase | Deoxyadenosine + H+ + H2O → Deoxyinosine + Ammonium | cytosol | 3.5.4.4 | - | -
Ribonucleoside-diphosphate reductase (GDP) | GDP + Reduced thioredoxin → DGDP + H2O + Oxidized thioredoxin | cytosol | 1.17.4.1 | WP_083096780.1 | -
Deoxyguanylate kinase (dGMP:ATP) | ATP + DGMP ⇌ ADP + DGDP | cytosol | 2.7.4.8 | WP_083098674.1 | -
Nucleoside-diphosphate kinase (ATP:dGDP) | ATP + DGDP ⇌ ADP + DGTP | cytosol | 2.7.4.6 | WP_009812004.1 or WP_083101292.1 | -
Nucleoside triphosphate pyrophosphorylase (dgtp) | DGTP + H2O → DGMP + H+ + Diphosphate | cytosol | 3.6.1.19 | WP_083095660.1 or WP_083101215.1 | -
5'-nucleotidase (dGMP) | DGMP + H2O → Deoxyguanosine + Phosphate | cytosol | 3.1.3.89 | WP_083100656.1 | -
Nucleoside triphosphate tripolyhydrolase | DGTP + H2O → Deoxyguanosine + Inorganic triphosphate | cytosol | 3.1.5.1 | WP_083096018.1 | -
Ribonucleoside-diphosphate reductase (UDP) | Reduced thioredoxin + UDP → DUDP + H2O + Oxidized thioredoxin | cytosol | 1.17.4.1 | WP_083096780.1 | -
Nucleoside-diphosphate kinase (ATP:dUDP) | ATP + DUDP ⇌ ADP + DUTP | cytosol | 2.7.4.6 | WP_009812004.1 or WP_083101292.1 | -
DUTP diphosphatase | DUTP + H2O → DUMP + H+ + Diphosphate | cytosol | 3.6.1.23 | WP_083096392.1 | -
5'-nucleotidase (dUMP) | DUMP + H2O → Deoxyuridine + Phosphate | cytosol | 3.1.3.89 | WP_083100656.1 | -
Uridylate kinase (dUMP) | ATP + DUMP ⇌ ADP + DUDP | cytosol | 2.7.4.9 | WP_083100225.1 | -
Ribonucleoside-triphosphate reductase (ATP) (flavodoxin) | ATP + Flavodoxin (reduced) - obsolete → DATP + H2O + Flavodoxin (oxidized) - obsolete | cytosol | - | - | -
DTMP kinase | ATP + DTMP ⇌ ADP + DTDP | cytosol | 2.7.4.9 | WP_083101027.1 | -
Nucleoside-diphosphate kinase (ATP:dTDP) | ATP + DTDP ⇌ ADP + DTTP | cytosol | 2.7.4.6 | WP_009812004.1 or WP_083101292.1 | -
Nucleoside triphosphate pyrophosphorylase (dttp) | DTTP + H2O → DTMP + H+ + Diphosphate | cytosol | 3.6.1.19 | WP_083101215.1 | -
5'-nucleotidase (dTMP) | DTMP + H2O → Phosphate + Thymidine | cytosol | 3.1.3.89 | WP_083100656.1 | -

Genes: WP_083100656.1, WP_083101180.1, WP_083101292.1, WP_083099813.1, WP_083098035.1, WP_083100366.1, WP_083098526.1, WP_083096505.1, WP_083098356.1, WP_083095925.1, WP_083096912.1, WP_083098674.1, WP_083096259.1, WP_083096859.1, WP_083097400.1, WP_083100403.1, WP_083101256.1, WP_083101027.1, WP_083096144.1, WP_083096392.1, WP_083100278.1, WP_083097527.1, WP_083100196.1, WP_083100811.1, WP_083101216.1, WP_009812004.1, WP_083100345.1, WP_083095660.1, WP_083101215.1, WP_083100545.1, WP_083100845.1, WP_083096018.1, WP_083098247.1, WP_083100710.1, WP_083101141.1, WP_083096780.1, WP_083100225.1